Mycbp2
Organism: Mus musculus (translated from human by orthology)
Identifier: Q7TPH6
Protein name: E3 ubiquitin-protein ligase MYCBP2

Regulation collected from pathway and interaction resources:
- Ube2d3 acts on Mycbp2 [ACSN, HINT, InnateDB; PMID 12820959, 15340381, 15668399, 18308511, 18997815, 29643511, 32747811]
- Ube2l3 (Ubiquitin-conjugating enzyme E2 L3) acts on Mycbp2 [ACSN, HINT, InnateDB; PMID 12820959, 15340381, 15668399, 18308511, 18997815, 29643511]
- Ube2c (Ubiquitin-conjugating enzyme E2 C) acts on Mycbp2 [ACSN, Wang; PMID 12820959, 15340381, 15668399, 18308511, 18997815]
- Ube2d1 (Ubiquitin-conjugating enzyme E2 D1) acts on Mycbp2 [ACSN, InnateDB; PMID 12820959, 15340381, 15668399, 18308511, 18997815]
- Ube2s acts on Mycbp2 [ACSN, Wang; PMID 12820959, 15340381, 15668399, 18308511, 18997815]
- Ube2s (Ubiquitin-conjugating enzyme E2 S) acts on Mycbp2 [ACSN, Wang; PMID 12820959, 15340381, 15668399, 18308511, 18997815]
- Rangap1 (Ran GTPase-activating protein 1) inhibits Mycbp2 [SIGNOR; PMID 26304119]
- Signalling regulators without a cited paper, each activates Mycbp2: Cdc14b, Fzr1 [Wang]
- Signalling regulators without a cited paper, each acts on Mycbp2: Chek1 [HPRD, PhosphoSite, phosphoELM]
- Dot1l (Histone-lysine N-methyltransferase, H3 lysine-79 specific) represses transcription of Mycbp2 [SIGNOR; PMID 32814769]
- Foxp3 (Forkhead box protein P3) regulates transcription of Mycbp2 [HTRIdb; PMID 20554955]
- Myc (Myc proto-oncogene protein) represses transcription of Mycbp2 [ReMap, SIGNOR, DoRothEA confidence D; PMID 32814769]
- Phosphorylation at Ser3550 by Chek1 [HPRD, PhosphoSite, phosphoELM]
- Binding partners, no direction known: Fbxo45 [HINT, Lit-BM-17; PMID 24992930, 29997255, 33961781, 19398581, 25143387]; Ywhab [DOMINO, HINT, IntAct, SPIKE; PMID 15324660, 17353931, 35271311, 17145710]; Ywhag [DOMINO, HINT, HPRD, IntAct, SPIKE; PMID 15324660, 17353931, 33961781, 35271311, 17145710]; Ywhaz [HINT, IntAct, SPIKE; PMID 15161933, 26496610, 35271311]